Target: Fzr1
Organism: Rattus norvegicus (translated from human by orthology)
Identifier: B1WCA1

Regulation collected from pathway and interaction resources:
- Ccnb1 acts on Fzr1 [ACSN, BioGRID, HINT, HPRD, Lit-BM-17; PMID 10548110, 11598127, 16123593, 32165494, 12956947, 14701726, 16365295, 16921029, 18722180, 19475398, 20080579, 20383333, 21241890, 21700221, 22014574, 22529100, 23670162, 23708605, 24163370, 25161877, 25306923, 25490258, 25825779, 27114510, 27259151, 29973362, 31350353, 32393902, 33306668, 33961781, 34942047, 35634770, 37735619, 11562349, 25241761]
- A0A8I6AX32 activates Fzr1 [BioGRID, CancerCellMap, ELM, HINT, HPRD, IntAct, LMPID, NetPath, SPIKE, Wang; PMID 12797865, 23029392, 26963853, 10500174, 12956947, 15916961, 18662541, 21186364, 21241890, 22014574, 26083744, 27259151, 32345958, 33961781, 37735619, 9734353, 9637688]
- Cdk2 inhibits Fzr1 [ACSN, HINT, HPRD, HPRD-phos, PhosphoPoint, PhosphoSite, SIGNOR, iPTMnet, phosphoELM; PMID 10548110, 11598127, 15558010, 15577895, 15840442, 16123593, 9736735, 11340163, 23670162, 23972993, 26083744, 33961781, 12560341, 18669648, 20068231]
- Ccna2 acts on Fzr1 [ACSN, BioGRID, HINT; PMID 10548110, 11598127, 15558010, 15577895, 15840442, 16123593, 9736735, 31489637, 18485873, 19483727, 21700221, 31455778, 33961781]
- Fbxo5 inhibits Fzr1 [ELM, HINT, HPRD, SIGNOR, SPIKE; PMID 16921029, 23707760, 23708605, 26083744, 35634770, 11988738, 23708001, 29875408, 33961781, 11751633, 16439210, 16189514]
- Ccna1 (Cyclin-A1) acts on Fzr1 [ACSN, HINT; PMID 10548110, 11598127, 15558010, 15577895, 15840442, 16123593, 9736735, 11340163, 16413484, 18722180, 35634770]
- A0A8I6AE10 activates Fzr1 [HINT, NetPath, Wang; PMID 26083744, 27259151, 33961781, 35271311, 37735619, 10500174]
- Anapc1 activates Fzr1 [CancerCellMap, HINT, NetPath, Wang; PMID 10500174, 12956947, 26083744, 27259151, 33961781, 37735619]
- Anapc2 activates Fzr1 [CancerCellMap, Cui2007, HINT, HPRD, NetPath, Wang; PMID 10500174, 12956947, 26083744, 33961781, 35271311, 9811605]
- Cdc23 activates Fzr1 [CancerCellMap, HINT, NetPath, Wang; PMID 10500174, 26083744, 27259151, 33961781, 35271311, 37735619]
- Cdk1 (Cyclin-dependent kinase 1) acts on Fzr1 [ACSN, HINT, HPRD, NetworKIN, PhosphoSite, phosphoELM; PMID 10548110, 11598127, 16123593, 20581839, 33961781, 17570479]
- A6IJG7 activates Fzr1 [CancerCellMap, HINT, NetPath, Wang; PMID 10500174, 12956947, 26083744, 33961781, 35271311]
- Anapc5 activates Fzr1 [CancerCellMap, HINT, NetPath, Wang; PMID 10500174, 12956947, 26083744, 33961781]
- Ccnb2-ps2 acts on Fzr1 [ACSN; PMID 10548110, 11598127, 16123593]
- Cdc14a inhibits Fzr1 [ACSN, DEPOD, HPRD, Wang; PMID 11598127, 15840442, 12134069]
- Cdc20 (Cell division cycle protein 20 homolog) activates Fzr1 [HINT, LMPID, Wang; PMID 23091007, 23643811, 10733526]
- Mad2l2 (Mitotic spindle assembly checkpoint protein MAD2B) inhibits Fzr1 [BioGRID, HINT, SIGNOR, SPIKE, Wang; PMID 17719540, 11459826, 24100295]
- Anapc10 activates Fzr1 [CancerCellMap, HINT, NetPath, Wang; PMID 10500174, 26083744]
- Cdc14b activates (majority of sources) or inhibits Fzr1 [DEPOD, NCI-PID, SPIKE, Wang; PMID 18662541, 19680264]
- LOC103692897 activates Fzr1 [HINT, Wang; PMID 12956947, 33961781]
- A6I2H8 activates Fzr1 [HINT, Wang; PMID 33961781]
- A6J196 activates Fzr1 [NetPath, Wang; PMID 10500174]
- Ccnf (Cyclin-F) inhibits Fzr1 [SIGNOR; PMID 27653696]
- Pim1 (Serine/threonine-protein kinase pim-1) inhibits Fzr1 [SIGNOR; PMID 20663873]
- Usp37 inhibits Fzr1 [SIGNOR; PMID 21596315]
- Signalling regulators without a cited paper, each activates Fzr1: A0A023IKC9, A0A8I5ZNE7, A0A8I5ZZN6, A0A8I6A8J5, A0A8I6ADL0, A6IDU4, A6JUD4, A6JWF9, A6K5A1, A6KDZ6, A6KLT8, Adrm1, Ide, Pomp, Psma1, Psma2, Psma3, Psma4, Psma5, Psma7, Psmb1, Psmb2, Psmb3, Psmb4, Psmb5, Psmb6, Psmb6l1, Psmb7, Psmb8, Psmc1, Psmc3, Psmc4, Psmc5, Psmd10, Psmd11, Psmd12, Psmd13, Psmd2, Psmd4, Psmd6, Psmd7, Psmd8, Psme1, Psme2, Psme3, Psme4, Psmf1, Rad23b, Slc10a2, Ube3a, Ube3c, Ubqln1, Ubxn1, Uchl5 [Wang]
- Signalling regulators without a cited paper, each acts on Fzr1: A0A8I5ZYM4, A0A8I6A6S0, A6IFX6, A6K295, A6KIJ0, Cdk10, Cdk11b, Cdk12, Cdk16, Cdk18, Cdk20, Cdk7, Cdk9 [HPRD, PhosphoSite, phosphoELM]; Cdk5 [HPRD, PhosphoSite, iPTMnet, phosphoELM]
- Signalling regulators without a cited paper, each inhibits Fzr1: A6KF36 [Wang]
- Binding partners, no direction known: A0A8I6AMP0 [BioGRID, HINT, HPRD, IntAct, LMPID, SPIKE; PMID 21212736, 15014502, 15014503, 19270695, 22770219, 33839758, 33961781, 16189514]; A6HIV7 [BioGRID, HINT, LMPID; PMID 10995389, 14701726, 21768287]; Bub1b [HINT, Wang; PMID 23091007, 25505175]; C17h7orf25 [HPRD, SPIKE; PMID 16169070]; Dnaja1 [HPRD, SPIKE; PMID 16169070]; Nedd9 [BioGRID, HINT; PMID 23539442, 15144564]; Plk1 [HINT, LMPID; PMID 21700221, 23972993, 14734534]; Pttg1 [HINT, LMPID; PMID 10922056, 12956947, 16413484, 18485873, 18722180, 20080579, 21700221, 23091007, 23707760, 23708001, 24930963, 25490258, 25825779, 27114510, 27259151, 29549242, 29973362, 32393902, 34942047, 35440621, 35634770, 11179223]; Rrm2 [HINT, IntAct; PMID 22632967, 33961781]; Tacc3 [BioGRID, Lit-BM-17; PMID 25375378, 19823035]